AGORA2 Advenella mimigardefordensis DPN7: Fatty acid synthesis (part 2 of 2)
Organism: Advenella mimigardefordensis DPN7
124 reactions and 75 genes.

66. 3-oxoacyl-[acyl-carrier-protein] reductase (n-C16:0) (3OAR160), EC 1.1.1.100
   3-Oxohexadecanoyl-[acyl-carrier protein] + H+ + NADPH <-> R-3-hydroxypalmitoyl-[acyl-carrier protein] + NADP+  (cytosol)
   Genes: MIM_RS19690 or MIM_RS11775 or MIM_RS00105 or MIM_RS01090 or MIM_RS13925 or MIM_RS00545 or MIM_RS17620 or MIM_RS21310 or MIM_RS03110 or MIM_RS20265 or MIM_RS17225 or MIM_RS20860 or MIM_RS13340 or MIM_RS19685 or MIM_RS01775 or MIM_RS11090 or MIM_RS10855 or MIM_RS04955 or MIM_RS00730 or MIM_RS20240 or MIM_RS10915 or MIM_RS07930 or MIM_RS05155 or MIM_RS07340 or MIM_RS12555 or MIM_RS17960 or MIM_RS09230 or MIM_RS18425 or MIM_RS13110

67. 14-methyl-trans-pentadec-2-enoyl-ACPNAD+ oxidoreductase (A-specific) (EAR14M15x), EC 1.3.1.9
   14-methyl-trans-pentadec-2-enoyl-ACP + H+ + NADH -> 14-methyl-pentadecanoyl-ACP + NAD+  (cytosol)
   Genes: MIM_RS15030

68. enoyl-[acyl-carrier-protein] reductase (NADH) (n-C16:0) (EAR160x), EC 1.3.1.9
   H+ + NADH + trans-Hexadec-2-enoyl-[acyl-carrier protein] -> NAD+ + Palmitoyl-ACP (n-C16:0ACP)  (cytosol)
   Genes: MIM_RS15030

69. 3-oxoacyl-[acyl-carrier-protein] synthase (n-C18:0) (3OAS180), EC 2.3.1.41
   H+ + Malonyl-[acyl-carrier protein] + Palmitoyl-ACP (n-C16:0ACP) -> 3-Oxooctadecanoyl-[acyl-carrier protein] + acyl carrier protein + CO2  (cytosol)
   Genes: (MIM_RS17570 or MIM_RS12545) and MIM_RS12565

70. 3-oxoacyl-[acyl-carrier-protein] reductase (n-C18:0) (3OAR180), EC 1.1.1.100
   3-Oxooctadecanoyl-[acyl-carrier protein] + H+ + NADPH <-> (R)-3-Hydroxyoctadecanoyl-[acyl-carrier protein] + NADP+  (cytosol)
   Genes: MIM_RS18425 or MIM_RS13110 or MIM_RS17960 or MIM_RS09230 or MIM_RS12555 or MIM_RS07340 or MIM_RS05155 or MIM_RS07930 or MIM_RS10915 or MIM_RS20240 or MIM_RS00730 or MIM_RS11090 or MIM_RS04955 or MIM_RS10855 or MIM_RS01775 or MIM_RS19685 or MIM_RS13340 or MIM_RS20860 or MIM_RS17225 or MIM_RS20265 or MIM_RS17620 or MIM_RS21310 or MIM_RS03110 or MIM_RS00545 or MIM_RS13925 or MIM_RS01090 or MIM_RS00105 or MIM_RS11775 or MIM_RS19690

71. enoyl-[acyl-carrier-protein] reductase (NADH) (n-C18:0) (EAR180x), EC 1.3.1.9
   H+ + NADH + trans-octadec-2-enoyl-[acyl-carrier protein] -> NAD+ + Octadecanoyl-ACP (n-C18:0ACP)  (cytosol)
   Genes: MIM_RS15030

72. enoyl-[acyl-carrier-protein] reductase (NADH) (n-C4:0) (EAR40x), EC 1.3.1.9
   But-2-enoyl-[acyl-carrier protein] + H+ + NADH -> Butyryl-ACP (n-C4:0ACP) + NAD+  (cytosol)
   Genes: MIM_RS15030

73. 3-oxoacyl-[acyl-carrier-protein] synthase (n-C6:0) (3OAS60), EC 2.3.1.41
   Butyryl-ACP (n-C4:0ACP) + H+ + Malonyl-[acyl-carrier protein] -> 3-Oxohexanoyl-[acyl-carrier protein] + acyl carrier protein + CO2  (cytosol)
   Genes: (MIM_RS12545 or MIM_RS17570) and MIM_RS12565

74. 3-oxoacyl-[acyl-carrier-protein] reductase (n-C6:0) (3OAR60), EC 1.1.1.100
   3-Oxohexanoyl-[acyl-carrier protein] + H+ + NADPH <-> (R)-3-Hydroxyhexanoyl-[acyl-carrier protein] + NADP+  (cytosol)
   Genes: MIM_RS12555 or MIM_RS13110 or MIM_RS18425 or MIM_RS09230 or MIM_RS17960 or MIM_RS00730 or MIM_RS05155 or MIM_RS07340 or MIM_RS10915 or MIM_RS07930 or MIM_RS20240 or MIM_RS20860 or MIM_RS17225 or MIM_RS20265 or MIM_RS17620 or MIM_RS21310 or MIM_RS03110 or MIM_RS04955 or MIM_RS11090 or MIM_RS10855 or MIM_RS01775 or MIM_RS19685 or MIM_RS13340 or MIM_RS01090 or MIM_RS00105 or MIM_RS19690 or MIM_RS11775 or MIM_RS00545 or MIM_RS13925

75. 4-methyl-trans-pent-2-enoyl-ACPNAD+ oxidoreductase (A-specific) (EAR4M5x), EC 1.3.1.9
   4-methyl-trans-pent-2-enoyl-ACP + H+ + NADH -> 4-methyl-pentanoyl-ACP + NAD+  (cytosol)
   Genes: MIM_RS15030

76. 4-methyl-pentanoyl-ACPmalonyl-[acyl-carrier-protein] C-acyltransferase (decarboxylating) (3OAS4M5), EC 2.3.1.41
   4-methyl-pentanoyl-ACP + H+ + Malonyl-[acyl-carrier protein] -> 6-methyl-3-oxo-heptanoyl-ACP + acyl carrier protein + CO2  (cytosol)
   Genes: (MIM_RS17570 or MIM_RS12545) and MIM_RS12565

77. 6-methyl-3-oxo-heptanoyl-ACPNADP+ oxidoreductase (3OAR6M7), EC 1.1.1.100
   6-methyl-3-oxo-heptanoyl-ACP + H+ + NADPH <-> 6-methyl-3-hydroxy-heptanoyl-ACP + NADP+  (cytosol)
   Genes: MIM_RS13110 or MIM_RS18425 or MIM_RS17960 or MIM_RS09230 or MIM_RS12555 or MIM_RS07340 or MIM_RS05155 or MIM_RS07930 or MIM_RS10915 or MIM_RS20240 or MIM_RS00730 or MIM_RS01775 or MIM_RS11090 or MIM_RS10855 or MIM_RS04955 or MIM_RS19685 or MIM_RS13340 or MIM_RS20860 or MIM_RS17225 or MIM_RS20265 or MIM_RS17620 or MIM_RS21310 or MIM_RS03110 or MIM_RS00545 or MIM_RS13925 or MIM_RS01090 or MIM_RS00105 or MIM_RS11775 or MIM_RS19690

78. enoyl-[acyl-carrier-protein] reductase (NADH) (n-C6:0) (EAR60x), EC 1.3.1.9
   H+ + NADH + trans-Hex-2-enoyl-[acyl-carrier protein] -> Hexanoyl-ACP (n-C6:0ACP) + NAD+  (cytosol)
   Genes: MIM_RS15030

79. 3-oxoacyl-[acyl-carrier-protein] synthase (n-C8:0) (3OAS80), EC 2.3.1.41
   H+ + Hexanoyl-ACP (n-C6:0ACP) + Malonyl-[acyl-carrier protein] -> 3-Oxooctanoyl-[acyl-carrier protein] + acyl carrier protein + CO2  (cytosol)
   Genes: (MIM_RS17570 or MIM_RS12545) and MIM_RS12565

80. 3-oxoacyl-[acyl-carrier-protein] reductase (n-C8:0) (3OAR80), EC 1.1.1.100
   3-Oxooctanoyl-[acyl-carrier protein] + H+ + NADPH <-> (R)-3-Hydroxyoctanoyl-[acyl-carrier protein] + NADP+  (cytosol)
   Genes: MIM_RS00730 or MIM_RS07340 or MIM_RS05155 or MIM_RS10915 or MIM_RS07930 or MIM_RS20240 or MIM_RS12555 or MIM_RS13110 or MIM_RS18425 or MIM_RS09230 or MIM_RS17960 or MIM_RS01090 or MIM_RS00105 or MIM_RS19690 or MIM_RS11775 or MIM_RS00545 or MIM_RS13925 or MIM_RS20860 or MIM_RS17225 or MIM_RS20265 or MIM_RS21310 or MIM_RS17620 or MIM_RS03110 or MIM_RS04955 or MIM_RS11090 or MIM_RS10855 or MIM_RS01775 or MIM_RS19685 or MIM_RS13340

81. 6-methyl-trans-hept-2-enoyl-ACPNAD+ oxidoreductase (A-specific) (EAR6M7x), EC 1.3.1.9
   6-methyl-trans-hept-2-enoyl-ACP + H+ + NADH -> 6-methyl-heptanoyl-ACP + NAD+  (cytosol)
   Genes: MIM_RS15030

82. 6-methyl-heptanoyl-ACPmalonyl-[acyl-carrier-protein] C-acyltransferase (decarboxylating) (3OAS6M7), EC 2.3.1.41
   6-methyl-heptanoyl-ACP + H+ + Malonyl-[acyl-carrier protein] -> 8-methyl-3-oxo-nonanoyl-ACP + acyl carrier protein + CO2  (cytosol)
   Genes: (MIM_RS12545 or MIM_RS17570) and MIM_RS12565

83. 8-methyl-3-oxo-nonanoyl-ACPNADP+ oxidoreductase (3OAR8M9), EC 1.1.1.100
   8-methyl-3-oxo-nonanoyl-ACP + H+ + NADPH <-> 8-methyl-3-hydroxy-nonanoyl-ACP + NADP+  (cytosol)
   Genes: MIM_RS00105 or MIM_RS01090 or MIM_RS19690 or MIM_RS11775 or MIM_RS13925 or MIM_RS00545 or MIM_RS20860 or MIM_RS17225 or MIM_RS21310 or MIM_RS03110 or MIM_RS17620 or MIM_RS20265 or MIM_RS19685 or MIM_RS04955 or MIM_RS11090 or MIM_RS10855 or MIM_RS01775 or MIM_RS13340 or MIM_RS00730 or MIM_RS07930 or MIM_RS10915 or MIM_RS07340 or MIM_RS05155 or MIM_RS20240 or MIM_RS12555 or MIM_RS17960 or MIM_RS09230 or MIM_RS13110 or MIM_RS18425

84. enoyl-[acyl-carrier-protein] reductase (NADH) (n-C8:0) (EAR80x), EC 1.3.1.9
   H+ + NADH + trans-Oct-2-enoyl-[acyl-carrier protein] -> NAD+ + Octanoyl-ACP (n-C8:0ACP)  (cytosol)
   Genes: MIM_RS15030

85. 3-oxoacyl-[acyl-carrier-protein] synthase (n-C10:0) (3OAS100), EC 2.3.1.41
   H+ + Malonyl-[acyl-carrier protein] + Octanoyl-ACP (n-C8:0ACP) -> 3-Oxodecanoyl-[acyl-carrier protein] + acyl carrier protein + CO2  (cytosol)
   Genes: MIM_RS12565 and (MIM_RS17570 or MIM_RS12545)

86. 3-oxoacyl-[acyl-carrier-protein] reductase (n-C10:0) (3OAR100), EC 1.1.1.100
   3-Oxodecanoyl-[acyl-carrier protein] + H+ + NADPH <-> (R)-3-Hydroxydecanoyl-[acyl-carrier protein] + NADP+  (cytosol)
   Genes: MIM_RS19685 or MIM_RS11090 or MIM_RS10855 or MIM_RS01775 or MIM_RS04955 or MIM_RS13340 or MIM_RS20860 or MIM_RS17225 or MIM_RS03110 or MIM_RS21310 or MIM_RS17620 or MIM_RS20265 or MIM_RS13925 or MIM_RS00545 or MIM_RS00105 or MIM_RS01090 or MIM_RS11775 or MIM_RS19690 or MIM_RS09230 or MIM_RS17960 or MIM_RS13110 or MIM_RS18425 or MIM_RS12555 or MIM_RS07930 or MIM_RS10915 or MIM_RS07340 or MIM_RS05155 or MIM_RS20240 or MIM_RS00730

87. 8-methyl-trans-non-2-enoyl-ACPNAD+ oxidoreductase (A-specific) (EAR8M9x), EC 1.3.1.9
   8-methyl-trans-non-2-enoyl-ACP + H+ + NADH -> 8-methyl-nonanoyl-ACP + NAD+  (cytosol)
   Genes: MIM_RS15030

88. 8-methyl-nonanoyl-ACPmalonyl-[acyl-carrier-protein] C-acyltransferase (decarboxylating) (3OAS8M9), EC 2.3.1.41
   8-methyl-nonanoyl-ACP + H+ + Malonyl-[acyl-carrier protein] -> 10-methyl-3-oxo-undecanoyl-ACP + acyl carrier protein + CO2  (cytosol)
   Genes: (MIM_RS17570 or MIM_RS12545) and MIM_RS12565

89. 10-methyl-3-oxo-undecanoyl-ACPNADP+ oxidoreductase (3OAR10M11), EC 1.1.1.100
   10-methyl-3-oxo-undecanoyl-ACP + H+ + NADPH <-> 10-methyl-3-hydroxy-undecanoyl-ACP + NADP+  (cytosol)
   Genes: MIM_RS19685 or MIM_RS11090 or MIM_RS10855 or MIM_RS01775 or MIM_RS04955 or MIM_RS13340 or MIM_RS17225 or MIM_RS20860 or MIM_RS21310 or MIM_RS03110 or MIM_RS17620 or MIM_RS20265 or MIM_RS13925 or MIM_RS00545 or MIM_RS00105 or MIM_RS01090 or MIM_RS19690 or MIM_RS11775 or MIM_RS09230 or MIM_RS17960 or MIM_RS18425 or MIM_RS13110 or MIM_RS12555 or MIM_RS07930 or MIM_RS10915 or MIM_RS05155 or MIM_RS07340 or MIM_RS20240 or MIM_RS00730

90. 3-hydroxyacyl-CoA dehydratase (3-hydroxyisobutyryl-CoA) (ECOAH12), EC 4.2.1.17
   2-Methylprop-2-enoyl-CoA + H2O -> (S)-3-Hydroxyisobutyryl-CoA  (cytosol)
   Genes: MIM_RS10820 or MIM_RS06630 or MIM_RS13035 or MIM_RS04435 or MIM_RS01795 or MIM_RS04450 or MIM_RS13095 or MIM_RS06380 or MIM_RS13960 or MIM_RS19115 or MIM_RS13025 or MIM_RS20285 or MIM_RS07310 or MIM_RS10960 or MIM_RS13905 or MIM_RS13120 or MIM_RS12435 or MIM_RS06730 or MIM_RS16945 or MIM_RS13085 or MIM_RS03855 or MIM_RS10860 or MIM_RS10970 or MIM_RS06350

91. 2-Methylprop-2-enoyl-CoA (2-Methylbut-2-enoyl-CoA) (ECOAH9), EC 4.2.1.17
   2-methylcrotonoyl-CoA(4-) + H2O <-> (2S,3S)-3-hydroxy-2-methylbutanoyl-CoA(4-)  (cytosol)
   Genes: (MIM_RS10820 or MIM_RS13035 or MIM_RS06630 or MIM_RS04435 or MIM_RS04450 or MIM_RS01795 or MIM_RS13095 or MIM_RS13960 or MIM_RS06380 or MIM_RS20285 or MIM_RS19115 or MIM_RS13025 or MIM_RS07310 or MIM_RS12435 or MIM_RS13120 or MIM_RS10960 or MIM_RS13905 or MIM_RS06730 or MIM_RS16945 or MIM_RS10860 or MIM_RS10970 or MIM_RS13085 or MIM_RS03855 or MIM_RS06350) or MIM_RS15135

92. 3-hydroxyacyl-CoA dehydrogenase (2-Methylacetoacetyl-CoA) (HACD9), EC 1.1.1.35
   (2S,3S)-3-hydroxy-2-methylbutanoyl-CoA(4-) + NAD+ <-> 2-methylacetoacetyl-CoA(4-) + H+ + NADH  (cytosol)
   Genes: (MIM_RS15135 or MIM_RS14325 or MIM_RS12435 or MIM_RS13120 or MIM_RS10845 or MIM_RS08325 or MIM_RS06380) and MIM_RS15135

93. Fatty-Acid- Coenzyme A Ligase (Tetradecanoate) (FACOAL140i), EC 6.2.1.3
   ATP + CoA + tetradecanoate (n-C14:0) -> AMP + Diphosphate + Tetradecanoyl-CoA (n-C14:0CoA)  (cytosol)
   Genes: MIM_RS04455 or MIM_RS00595 or MIM_RS00560 or MIM_RS18175 or MIM_RS11765 or MIM_RS17245 or MIM_RS06390 or MIM_RS13920 or MIM_RS19110 or MIM_RS10865 or MIM_RS03640 or MIM_RS12450 or MIM_RS13100

94. C160 Fatty Acid Activation (FACOAL160i), EC 6.2.1.3
   ATP + CoA + Hexadecanoate (n-C16:0) -> AMP + Palmitoyl-CoA (n-C16:0CoA) + Diphosphate  (cytosol)
   Genes: MIM_RS13100 or MIM_RS12450 or MIM_RS03640 or MIM_RS19110 or MIM_RS10865 or MIM_RS13920 or MIM_RS18175 or MIM_RS17245 or MIM_RS11765 or MIM_RS06390 or MIM_RS04455 or MIM_RS00595 or MIM_RS00560

95. Fatty-Acid- Coenzyme A Ligase (Hexadecenoate) (FACOAL161)
   ATP + CoA + Hexadecenoate (n-C16:1) <-> AMP + Hexadecenoyl-CoA (n-C16:1CoA) + Diphosphate  (cytosol)
   Genes: MIM_RS04455 or MIM_RS00560 or MIM_RS00595 or MIM_RS06390 or MIM_RS11765 or MIM_RS18175 or MIM_RS17245 or MIM_RS13920 or MIM_RS03640 or MIM_RS19110 or MIM_RS10865 or MIM_RS12450 or MIM_RS13100

96. C180 Fatty Acid Activation (FACOAL180i), EC 6.2.1.3
   ATP + CoA + octadecanoate (n-C18:0) -> AMP + Diphosphate + Stearoyl-CoA (n-C18:0CoA)  (cytosol)
   Genes: MIM_RS13920 or MIM_RS11765 or MIM_RS18175 or MIM_RS17245 or MIM_RS06390 or MIM_RS04455 or MIM_RS00595 or MIM_RS00560 or MIM_RS13100 or MIM_RS12450 or MIM_RS10865 or MIM_RS19110 or MIM_RS03640

97. C181 Fatty Acid Activation (FACOAL181i), EC 6.2.1.3
   ATP + CoA + octadecenoate (n-C18:1) -> AMP + Octadecenoyl-CoA (n-C18:1CoA) + Diphosphate  (cytosol)
   Genes: MIM_RS12450 or MIM_RS10865 or MIM_RS19110 or MIM_RS03640 or MIM_RS13100 or MIM_RS11765 or MIM_RS18175 or MIM_RS17245 or MIM_RS06390 or MIM_RS00595 or MIM_RS04455 or MIM_RS00560 or MIM_RS13920

98. fatty-acid--CoA ligase (ANTEISO15) (FACOALAI15), EC 6.2.1.3
   ATP + CoA + Fatty acid (Anteiso-C15:0) <-> fa4coa,Anteiso-C15:0 CoA Anteisopentadecanoyl-CoA + AMP + Diphosphate  (cytosol)
   Genes: MIM_RS13100 or MIM_RS10865 or MIM_RS19110 or MIM_RS03640 or MIM_RS12450 or MIM_RS13920 or MIM_RS04455 or MIM_RS00560 or MIM_RS00595 or MIM_RS06390 or MIM_RS17245 or MIM_RS18175 or MIM_RS11765

99. fatty-acid--CoA ligase (ANTEISO17) (FACOALAI17), EC 6.2.1.3
   ATP + CoA + Fatty acid (Anteiso-C17:0) <-> fa12coa,Anteiso-C17:0 CoA Anteisoheptadecanoyl-CoA + AMP + Diphosphate  (cytosol)
   Genes: MIM_RS04455 or MIM_RS00595 or MIM_RS00560 or MIM_RS06390 or MIM_RS11765 or MIM_RS18175 or MIM_RS17245 or MIM_RS13920 or MIM_RS19110 or MIM_RS10865 or MIM_RS03640 or MIM_RS12450 or MIM_RS13100

100. fatty-acid--CoA ligase (ISO14) (FACOALI14), EC 6.2.1.3
   ATP + CoA + Fatty acid (Iso-C14:0) <-> AMP + fa1coa,Iso-C14:0 CoA Isotetradecanoyl-CoA + Diphosphate  (cytosol)
   Genes: MIM_RS13100 or MIM_RS12450 or MIM_RS19110 or MIM_RS10865 or MIM_RS03640 or MIM_RS13920 or MIM_RS06390 or MIM_RS18175 or MIM_RS17245 or MIM_RS11765 or MIM_RS00560 or MIM_RS04455 or MIM_RS00595

101. fatty-acid--CoA ligase (ISO15) (FACOALI15), EC 6.2.1.3
   ATP + CoA + Fatty acid (Iso-C15:0) <-> AMP + fa3coa,Iso-C15:0 CoA Isopentadecanoyl-CoA + Diphosphate  (cytosol)
   Genes: MIM_RS12450 or MIM_RS03640 or MIM_RS19110 or MIM_RS10865 or MIM_RS13100 or MIM_RS18175 or MIM_RS11765 or MIM_RS17245 or MIM_RS06390 or MIM_RS04455 or MIM_RS00595 or MIM_RS00560 or MIM_RS13920

102. fatty-acid--CoA ligase (ISO16) (FACOALI16), EC 6.2.1.3
   ATP + CoA + Fatty acid (iso-C16:0) <-> AMP + fa6coa,Iso-C16:0 CoA Isohexadecanoyl-CoA + Diphosphate  (cytosol)
   Genes: MIM_RS04455 or MIM_RS00560 or MIM_RS00595 or MIM_RS06390 or MIM_RS17245 or MIM_RS18175 or MIM_RS11765 or MIM_RS13920 or MIM_RS19110 or MIM_RS10865 or MIM_RS03640 or MIM_RS12450 or MIM_RS13100

103. fatty-acid--CoA ligase (ISO17) (FACOALI17), EC 6.2.1.3
   ATP + CoA + Fatty acid (Iso-C17:0) <-> AMP + fa11coa, Iso-C17:0 CoA Isoheptadecanoyl-CoA + Diphosphate  (cytosol)
   Genes: MIM_RS13920 or MIM_RS06390 or MIM_RS17245 or MIM_RS18175 or MIM_RS11765 or MIM_RS04455 or MIM_RS00560 or MIM_RS00595 or MIM_RS13100 or MIM_RS12450 or MIM_RS03640 or MIM_RS19110 or MIM_RS10865

104. 3-hydroxyacyl-CoA dehydrogenase (acetoacetyl-CoA) (HACD1), EC 1.1.1.35
   Acetoacetyl-CoA + H+ + NADH <-> (S)-3-hydroxybutanoyl-CoA(4-) + NAD+  (cytosol)
   Genes: MIM_RS15135 and (MIM_RS08325 or MIM_RS06380 or MIM_RS15135 or MIM_RS10845 or MIM_RS14325 or MIM_RS13120 or MIM_RS12435)

105. 3-hydroxyacyl-CoA dehydratase (3-hydroxybutanoyl-CoA) (ECOAH1), EC 4.2.1.17
   (S)-3-hydroxybutanoyl-CoA(4-) <-> crotonoyl-CoA(4-) + H2O  (cytosol)
   Genes: MIM_RS07310 or MIM_RS12435 or MIM_RS13120 or MIM_RS10960 or MIM_RS13905 or MIM_RS06730 or MIM_RS16945 or MIM_RS10970 or MIM_RS10860 or MIM_RS13085 or MIM_RS03855 or MIM_RS06350 or MIM_RS10820 or MIM_RS13035 or MIM_RS06630 or MIM_RS04435 or MIM_RS04450 or MIM_RS01795 or MIM_RS13095 or MIM_RS13960 or MIM_RS06380 or MIM_RS20285 or MIM_RS19115 or MIM_RS13025

106. 3-hydroxyacyl-CoA dehydrogenase (3-oxohexanoyl-CoA) (HACD2), EC 1.1.1.35
   3-Oxohexanoyl-CoA + H+ + NADH <-> (S)-3-Hydroxyhexanoyl-CoA + NAD+  (cytosol)
   Genes: (MIM_RS06380 or MIM_RS08325 or MIM_RS14325 or MIM_RS13120 or MIM_RS10845 or MIM_RS12435 or MIM_RS15135) and MIM_RS15135

107. 3-hydroxyacyl-CoA dehydrogenase (3-oxooctanoyl-CoA) (HACD3), EC 1.1.1.35
   3-Oxooctanoyl-CoA + H+ + NADH <-> (S)-3-Hydroxyoctanoyl-CoA + NAD+  (cytosol)
   Genes: MIM_RS15135 and (MIM_RS15135 or MIM_RS14325 or MIM_RS12435 or MIM_RS13120 or MIM_RS10845 or MIM_RS08325 or MIM_RS06380)

108. 3-hydroxyacyl-CoA dehydratase (3-hydroxyoctanoyl-CoA) (ECOAH3), EC 4.2.1.17
   (S)-3-Hydroxyoctanoyl-CoA <-> H2O + trans-Oct-2-enoyl-CoA  (cytosol)
   Genes: MIM_RS13095 or MIM_RS04450 or MIM_RS01795 or MIM_RS20285 or MIM_RS19115 or MIM_RS13025 or MIM_RS13960 or MIM_RS06380 or MIM_RS13035 or MIM_RS06630 or MIM_RS10820 or MIM_RS04435 or MIM_RS06350 or MIM_RS10860 or MIM_RS10970 or MIM_RS13085 or MIM_RS03855 or MIM_RS12435 or MIM_RS13120 or MIM_RS13905 or MIM_RS10960 or MIM_RS07310 or MIM_RS16945 or MIM_RS06730

109. acyl-CoA dehydrogenase (octanoyl-CoA), reversed (ACOAD3rev), EC 1.3.8.7, 1.3.8.8
   H+ + NADH + trans-Oct-2-enoyl-CoA -> NAD+ + Octanoyl-CoA (n-C8:0CoA)  (cytosol)
   Genes: MIM_RS16485

110. 3-hydroxyacyl-CoA dehydrogenase (3-oxodecanoyl-CoA) (HACD4), EC 1.1.1.35
   3-Oxodecanoyl-CoA + H+ + NADH <-> (S)-3-Hydroxydecanoyl-CoA + NAD+  (cytosol)
   Genes: (MIM_RS06380 or MIM_RS08325 or MIM_RS14325 or MIM_RS13120 or MIM_RS10845 or MIM_RS12435 or MIM_RS15135) and MIM_RS15135

111. 3-hydroxyacyl-CoA dehydratase (3-hydroxydecanoyl-CoA) (ECOAH4), EC 4.2.1.17
   (S)-3-Hydroxydecanoyl-CoA <-> trans-Dec-2-enoyl-CoA + H2O  (cytosol)
   Genes: MIM_RS06380 or MIM_RS13960 or MIM_RS13025 or MIM_RS19115 or MIM_RS20285 or MIM_RS01795 or MIM_RS04450 or MIM_RS13095 or MIM_RS04435 or MIM_RS10820 or MIM_RS06630 or MIM_RS13035 or MIM_RS03855 or MIM_RS13085 or MIM_RS10860 or MIM_RS10970 or MIM_RS06350 or MIM_RS06730 or MIM_RS16945 or MIM_RS07310 or MIM_RS13905 or MIM_RS10960 or MIM_RS13120 or MIM_RS12435

112. acyl-CoA dehydrogenase (decanoyl-CoA), reversed (ACOAD4rev), EC 1.3.8.7, 1.3.8.8
   trans-Dec-2-enoyl-CoA + H+ + NADH -> Decanoyl-CoA (n-C10:0CoA) + NAD+  (cytosol)
   Genes: MIM_RS16485

113. 3-hydroxyacyl-CoA dehydrogenase (3-oxododecanoyl-CoA) (HACD5), EC 1.1.1.35
   3-Oxododecanoyl-CoA + H+ + NADH <-> (S)-3-Hydroxydodecanoyl-CoA + NAD+  (cytosol)
   Genes: (MIM_RS12435 or MIM_RS14325 or MIM_RS13120 or MIM_RS10845 or MIM_RS15135 or MIM_RS08325 or MIM_RS06380) and MIM_RS15135

114. 3-hydroxyacyl-CoA dehydratase (3-hydroxydodecanoyl-CoA) (ECOAH5), EC 4.2.1.17
   (S)-3-Hydroxydodecanoyl-CoA <-> trans-Dodec-2-enoyl-CoA + H2O  (cytosol)
   Genes: MIM_RS10960 or MIM_RS13905 or MIM_RS13120 or MIM_RS12435 or MIM_RS07310 or MIM_RS16945 or MIM_RS06730 or MIM_RS06350 or MIM_RS13085 or MIM_RS03855 or MIM_RS10970 or MIM_RS10860 or MIM_RS13035 or MIM_RS06630 or MIM_RS10820 or MIM_RS04435 or MIM_RS13095 or MIM_RS01795 or MIM_RS04450 or MIM_RS13025 or MIM_RS19115 or MIM_RS20285 or MIM_RS06380 or MIM_RS13960

115. acyl-CoA dehydrogenase (dodecanoyl-CoA), reversed (ACOAD5rev), EC 1.3.8.7, 1.3.8.8
   trans-Dodec-2-enoyl-CoA + H+ + NADH -> Dodecanoyl-CoA (n-C12:0CoA) + NAD+  (cytosol)
   Genes: MIM_RS16485

116. 3-hydroxyacyl-CoA dehydrogenase (3-oxotetradecanoyl-CoA) (HACD6), EC 1.1.1.35
   3-Oxotetradecanoyl-CoA + H+ + NADH <-> (S)-3-Hydroxytetradecanoyl-CoA + NAD+  (cytosol)
   Genes: MIM_RS15135 and (MIM_RS10845 or MIM_RS14325 or MIM_RS13120 or MIM_RS12435 or MIM_RS15135 or MIM_RS06380 or MIM_RS08325)

117. 3-hydroxyacyl-CoA dehydratase (3-hydroxytetradecanoyl-CoA) (ECOAH6), EC 4.2.1.17
   (S)-3-Hydroxytetradecanoyl-CoA <-> H2O + trans-Tetradec-2-enoyl-CoA  (cytosol)
   Genes: MIM_RS06350 or MIM_RS10860 or MIM_RS10970 or MIM_RS13085 or MIM_RS03855 or MIM_RS16945 or MIM_RS06730 or MIM_RS12435 or MIM_RS13120 or MIM_RS13905 or MIM_RS10960 or MIM_RS07310 or MIM_RS20285 or MIM_RS13025 or MIM_RS19115 or MIM_RS13960 or MIM_RS06380 or MIM_RS13095 or MIM_RS04450 or MIM_RS01795 or MIM_RS04435 or MIM_RS13035 or MIM_RS06630 or MIM_RS10820

118. acyl-CoA dehydrogenase (tetradecanoyl-CoA), reversed (ACOAD6rev), EC 1.3.8.7, 1.3.8.8
   H+ + NADH + trans-Tetradec-2-enoyl-CoA -> NAD+ + Tetradecanoyl-CoA (n-C14:0CoA)  (cytosol)
   Genes: MIM_RS16485

119. 3-hydroxyacyl-CoA dehydrogenase (3-oxohexadecanoyl-CoA) (HACD7), EC 1.1.1.35
   3-oxopalmitoyl-CoA(4-) + H+ + NADH <-> (S)-3-Hydroxyhexadecanoyl-CoA + NAD+  (cytosol)
   Genes: (MIM_RS14325 or MIM_RS13120 or MIM_RS10845 or MIM_RS12435 or MIM_RS15135 or MIM_RS06380 or MIM_RS08325) and MIM_RS15135

120. 3-hydroxyacyl-CoA dehydratase (3-hydroxyhexadecanoyl-CoA) (ECOAH7), EC 4.2.1.17
   (S)-3-Hydroxyhexadecanoyl-CoA <-> H2O + trans-Hexadec-2-enoyl-CoA  (cytosol)
   Genes: MIM_RS06350 or MIM_RS13085 or MIM_RS03855 or MIM_RS10970 or MIM_RS10860 or MIM_RS10960 or MIM_RS13905 or MIM_RS13120 or MIM_RS12435 or MIM_RS07310 or MIM_RS16945 or MIM_RS06730 or MIM_RS13095 or MIM_RS01795 or MIM_RS04450 or MIM_RS13025 or MIM_RS19115 or MIM_RS20285 or MIM_RS06380 or MIM_RS13960 or MIM_RS13035 or MIM_RS06630 or MIM_RS10820 or MIM_RS04435

121. acyl-CoA dehydrogenase (hexadecanoyl-CoA), irreversible (ACOAD7i), EC 1.3.8.7, 1.3.8.8
   H+ + trans-Hexadec-2-enoyl-CoA + NADH -> NAD+ + Palmitoyl-CoA (n-C16:0CoA)  (cytosol)
   Genes: MIM_RS16485

122. 3-hydroxyadipyl-CoA dehydrogenase (NADH) (HADPCOADH3), EC 1.1.1.35
   (3S)-3-Hydroxyadipyl-CoA + NAD+ -> H+ + NADH + 3-Oxoadipyl-CoA  (cytosol)
   Genes: (MIM_RS06380 or MIM_RS08325 or MIM_RS15135 or MIM_RS14325 or MIM_RS13120 or MIM_RS12435 or MIM_RS10845) and MIM_RS15135

123. beta-ketoacyl-ACP synthase (KAS14), EC 2.3.1.41
   Acetyl-ACP + H+ + Malonyl-[acyl-carrier protein] -> acyl carrier protein + Acetoacetyl-ACP + CO2  (cytosol)
   Genes: MIM_RS12565 and (MIM_RS17570 or MIM_RS12545)

124. 3-oxoacyl-[acyl-carrier-protein] reductase (n-C4:0) (3OAR40), EC 1.1.1.100
   Acetoacetyl-ACP + H+ + NADPH <-> (3R)-3-Hydroxyacyl-[acyl-carrier protein] + NADP+  (cytosol)
   Genes: MIM_RS20265 or MIM_RS21310 or MIM_RS03110 or MIM_RS17620 or MIM_RS17225 or MIM_RS20860 or MIM_RS13340 or MIM_RS04955 or MIM_RS11090 or MIM_RS10855 or MIM_RS01775 or MIM_RS19685 or MIM_RS11775 or MIM_RS19690 or MIM_RS01090 or MIM_RS00105 or MIM_RS00545 or MIM_RS13925 or MIM_RS12555 or MIM_RS18425 or MIM_RS13110 or MIM_RS09230 or MIM_RS17960 or MIM_RS00730 or MIM_RS20240 or MIM_RS07340 or MIM_RS05155 or MIM_RS10915 or MIM_RS07930